Folate transport and metabolism - Stenotrophomonas geniculata
KEGG pathway sgen04981
Organism: Stenotrophomonas geniculata (Prokaryotes > Bacteria > other Gammaproteobacteria > Stenotrophomonas)
Derived from the reference map by orthology, which does not show that the pathway is active here.
Class: Organismal Systems > Digestive system

Genes:
  RKE57_17120: 5-formyltetrahydrofolate cyclo-ligase [K01934; EC 6.3.3.2]
  RKE57_03210: dihydrofolate reductase [K00287; EC 1.5.1.3]
  glyA (RKE57_02705): serine hydroxymethyltransferase [K00600; EC 2.1.2.1]
  RKE57_03200: thymidylate synthase [K00560; EC 2.1.1.45]
  RKE57_13675: homocysteine S-methyltransferase family protein [K00548; EC 2.1.1.13]
  metH (RKE57_13680): methionine synthase [K00548; EC 2.1.1.13]
